5-methoxycarbonylmethyl-2-thiouridine-tRNA biosynthesis in Homarus americanus

Class: tRNA modification. Proteins placed by automatic annotation (unreviewed entries).

Member: tRNA carboxymethyluridine synthase (EC 2.3.1.311). Genes: Elp3-L (Hamer_G014766, A0A8J5N1U3)
  uridine(34) in tRNA + acetyl-CoA + S-adenosyl-L-methionine + H2O = 5-(carboxymethyl)uridine(34) in tRNA + 5'-deoxyadenosine + L-methionine + CoA + 2 H(+) [RHEA:61020]
Other members. Genes: Elp2-L (Hamer_G025174, A0A8J5JWH0), Elp1-L (Hamer_G002955, A0A8J5JWT7), Elp5-L (Hamer_G011039, A0A8J5JX25), Hamer_G019928 (A0A8J5MSF0), ctu2-a-L (Hamer_G002360, A0A8J5MYL2), Elp6-L (Hamer_G015767, A0A8J5TLH6)
